MapMan bin: RNA processing > pre-mRNA splicing > spliceosome-associated non-snRNP factor activities > splicing factor (RS31/40/41)
Species: Tripterygium wilfordii
Database: MapMan bin assignment (PLAZA 5.0)
Identifier: 16.2.6.3
Parent bin: RNA processing > pre-mRNA splicing > spliceosome-associated non-snRNP factor activities

Genes assigned to this bin (4):
TWI14G0669, TWI59G0521, TWI39G1065, TWI23G0727
